MapMan bin: RNA processing > pre-mRNA splicing > spliceosome assembly and disassembly > RNA helicase activities
Species: Chlamydomonas reinhardtii
Database: MapMan bin assignment (PLAZA 5.0)
Identifier: 16.2.7.1
Parent bin: RNA processing > pre-mRNA splicing > spliceosome assembly and disassembly
Child terms with annotated genes: RNA processing > pre-mRNA splicing > spliceosome assembly and disassembly > RNA helicase activities > RNA helicase (Sub2) (1); RNA processing > pre-mRNA splicing > spliceosome assembly and disassembly > RNA helicase activities > RNA helicase (Prp5) (1); RNA processing > pre-mRNA splicing > spliceosome assembly and disassembly > RNA helicase activities > RNA helicase (Prp28) (1); RNA processing > pre-mRNA splicing > spliceosome assembly and disassembly > RNA helicase activities > RNA helicase (Brr2) (1); RNA processing > pre-mRNA splicing > spliceosome assembly and disassembly > RNA helicase activities > RNA helicase (Prp2) (1); RNA processing > pre-mRNA splicing > spliceosome assembly and disassembly > RNA helicase activities > RNA helicase (Prp16) (1)

RNA processing > pre-mRNA splicing > spliceosome assembly and disassembly > RNA helicase activities > RNA helicase (Sub2) (1):
CHLRE_17g719000v5

RNA processing > pre-mRNA splicing > spliceosome assembly and disassembly > RNA helicase activities > RNA helicase (Prp5) (1):
CHLRE_16g676400v5

RNA processing > pre-mRNA splicing > spliceosome assembly and disassembly > RNA helicase activities > RNA helicase (Prp28) (1):
- CHLRE_13g592150v5 (uncharacterized protein)

RNA processing > pre-mRNA splicing > spliceosome assembly and disassembly > RNA helicase activities > RNA helicase (Brr2) (1):
CHLRE_17g744147v5

RNA processing > pre-mRNA splicing > spliceosome assembly and disassembly > RNA helicase activities > RNA helicase (Prp2) (1):
- CHLRE_07g349100v5 (uncharacterized protein)

RNA processing > pre-mRNA splicing > spliceosome assembly and disassembly > RNA helicase activities > RNA helicase (Prp16) (1):
CHLRE_24g755347v5
